Photosynthesis > photophosphorylation > photosystem II > PS-II complex > reaction center complex > cytochrome b559 heterodimer > component alpha/PsbE
Oropetium thomaeum, MapMan bin assignment (PLAZA 5.0)

Identifier: 1.1.1.2.1.5.1
Parent bin: Photosynthesis > photophosphorylation > photosystem II > PS-II complex > reaction center complex > cytochrome b559 heterodimer

Genes assigned to this bin (1):
- Ot_Un168_gn40547
